Pathway: Flagellar assembly - Methylobacterium radiotolerans
KEGG pathway mrd02040
Organism: Methylobacterium radiotolerans (Prokaryotes > Bacteria > Alphaproteobacteria > Methylobacterium)
Genes are placed on KEGG's reference pathway by orthology. The organism may not use every step.
Class: Cellular Processes > Cell motility

Genes:
  Mrad2831_1690: flagellar hook-basal body complex protein FliE [K02408]
  Mrad2831_2233: flagellar hook-basal body complex subunit FliE [K02408]
  Mrad2831_1681: flagellar M-ring protein FliF [K02409]
  Mrad2831_5059: flagellar M-ring protein FliF [K02409]
  Mrad2831_1715: flagellar motor switch protein FliG [K02410]
  Mrad2831_5058: flagellar motor switch protein FliG [K02410]
  Mrad2831_5057: putative flagellar assembly protein FliH [K02411]
  Mrad2831_1708: ATPase, FliI/YscN family [K02412; EC 7.4.2.8]
  Mrad2831_5574: flagellar protein export ATPase FliI [K02412; EC 7.4.2.8]
  Mrad2831_5575: flagellar export protein FliJ [K02413]
  Mrad2831_5062: flagellar hook-length control protein [K02414]
  Mrad2831_0821: cyclic nucleotide-binding protein [K02415]
  Mrad2831_1684: flagellar basal body-associated protein FliL [K02415]
  Mrad2831_0820: flagellar motor switch protein FliM [K02416]
  Mrad2831_1712: flagellar motor switch protein FliM [K02416]
  Mrad2831_1714: flagellar motor switch protein FliN [K02417]
  Mrad2831_3806: surface presentation of antigens (SPOA) protein [K02417]
  Mrad2831_5056: flagellar motor switch protein FliN [K02417]
  Mrad2831_2236: conserved hypothetical protein [K02418]
  Mrad2831_1683: flagellar biosynthetic protein FliP [K02419]
  Mrad2831_5050: flagellar biosynthetic protein FliP [K02419]
  Mrad2831_1701: flagellar biosynthetic protein FliQ [K02420]
  Mrad2831_2232: flagellar biosynthetic protein FliQ [K02420]
  Mrad2831_1699: putative flagellar biosynthetic protein [K02421]
  Mrad2831_2231: flagellar biosynthetic protein FliR [K02421]
  Mrad2831_1700: flagellar biosynthesis protein FlhA [K02400]
  Mrad2831_5577: flagellar biosynthesis protein FlhA [K02400]
  Mrad2831_1716: flagellar biosynthetic protein FlhB [K02401]
  Mrad2831_2230: flagellar biosynthetic protein FlhB [K02401]
  Mrad2831_0824: flagella basal body P-ring formation protein FlgA [K02386]
  Mrad2831_1688: FlgA, flagellar basal-body P-ring formation protein [K02386]
  Mrad2831_1692: flagellar basal body rod protein [K02387]
  Mrad2831_2235: flagellar basal body rod protein [K02387]
  Mrad2831_0944: flagellar basal body rod protein FlgC [K02388]
  Mrad2831_1691: flagellar basal-body rod protein FlgC [K02388]
  Mrad2831_2234: flagellar basal-body rod protein FlgC [K02388]
  Mrad2831_1702: flagellar hook capping protein [K02389]
  Mrad2831_5061: flagellar hook capping protein [K02389]
  Mrad2831_1707: flagellar basal body FlaE domain protein [K02390]
  Mrad2831_3689: protein of unknown function DUF1078 domain protein [K02390]
  Mrad2831_5543: protein of unknown function DUF1078 domain protein [K02390]
  Mrad2831_0822: flagellar basal body rod protein [K02391]
  Mrad2831_1709: flagellar basal body rod protein [K02391]
  Mrad2831_0823: flagellar basal-body rod protein FlgG [K02392]
  Mrad2831_1689: flagellar basal-body rod protein FlgG [K02392]
  Mrad2831_0825: flagellar L-ring protein [K02393]
  Mrad2831_1685: flagellar L-ring protein [K02393]
  Mrad2831_1687: flagellar P-ring protein [K02394]
  Mrad2831_5550: flagellar P-ring protein [K02394]
  Mrad2831_1697: conserved hypothetical protein [K02395]
  Mrad2831_5549: conserved hypothetical protein [K02395]
  Mrad2831_1706: flagellar hook-associated protein FlgK [K02396]
  Mrad2831_5544: flagellar hook-associated protein FlgK [K02396]
  Mrad2831_1705: flagellar hook-associated 3 family protein [K02397]
  Mrad2831_5545: conserved hypothetical protein [K02397]
  Mrad2831_1682: flagellin domain protein [K02406]
  Mrad2831_2500: conserved hypothetical protein [K02406]
  Mrad2831_2501: conserved hypothetical protein [K02406]
  Mrad2831_2995: conserved hypothetical protein [K02406]
  Mrad2831_3020: conserved hypothetical protein [K02406]
  Mrad2831_6415: conserved hypothetical protein [K02406]
  Mrad2831_1711: MotA/TolQ/ExbB proton channel [K02556]
  Mrad2831_1977: MotA/TolQ/ExbB proton channel [K02556]
  Mrad2831_1679: OmpA/MotB domain protein [K02557]
  Mrad2831_1978: OmpA/MotB domain protein [K02557]
  Mrad2831_1678: putative chemotaxis protein precursor [K10564]
  Mrad2831_1677: hypothetical protein [K10565]
  Mrad2831_4924: extracellular solute-binding protein family 3 [K02424]
  Mrad2831_0573: RNA polymerase, sigma 70 subunit, RpoD [K03086]
  Mrad2831_2420: RNA polymerase, sigma 54 subunit, RpoN [K03092]
  Mrad2831_5055: two component, sigma54 specific, transcriptional regulator, Fis family [K10943]
